# Amino acid metabolism > biosynthesis > pyruvate family > pyruvate-derived amino acids > leucine > isopropylmalate isomerase heterodimer

Organism: Zostera marina
Source: MapMan bin assignment (PLAZA 5.0)

Amino acid metabolism > biosynthesis > pyruvate family > pyruvate-derived amino acids > leucine > isopropylmalate isomerase heterodimer > large subunit (1):
- Zosma01g34840

Amino acid metabolism > biosynthesis > pyruvate family > pyruvate-derived amino acids > leucine > isopropylmalate isomerase heterodimer > small subunit (1):
Zosma06g05380

Identifier: 4.1.3.2.5.2
Parent bin: Amino acid metabolism > biosynthesis > pyruvate family > pyruvate-derived amino acids > leucine
Child terms with annotated genes: Amino acid metabolism > biosynthesis > pyruvate family > pyruvate-derived amino acids > leucine > isopropylmalate isomerase heterodimer > large subunit (1); Amino acid metabolism > biosynthesis > pyruvate family > pyruvate-derived amino acids > leucine > isopropylmalate isomerase heterodimer > small subunit (1)
